Organism: Manihot esculenta
Source: MapMan bin assignment (MapMan store resource 540)

Genes assigned to this bin (3):
- LOC110612811 (60S ribosomal protein L23a)
- LOC110626525 (60S ribosomal protein L23a)
- LOC110618492 (60S ribosomal protein L23a)

MapMan bin: Protein biosynthesis > ribosome biogenesis > large ribosomal subunit (LSU) > LSU proteome > component uL23
Identifier: 17.1.2.1.25
Parent bin: Protein biosynthesis > ribosome biogenesis > large ribosomal subunit (LSU) > LSU proteome
